Glycine and Serine Metabolism in Urinacoccus massiliensis FC2
Subsystem of EMBL GEMs Urinacoccus massiliensis FC2, a genome-scale metabolic model of Urinacoccus massiliensis FC2. It holds 6 reactions and 5 genes.
The model file names no subsystems; reactions are grouped by the subsystem or pathway that their identifiers have in BiGG, VMH, KEGG or MetaCyc, so a group may be only a fragment of its pathway.

1. Glycerate kinase, EC 2.7.1.31
   ATP + (R)-Glycerate → D-Glycerate 2-phosphate + ADP + H+  (cytosol)

2. Phosphoglycerate dehydrogenase, EC 1.1.1.95
   3-Phospho-D-glycerate + NAD+ → 3-Phosphohydroxypyruvate + H+ + NADH  (cytosol)
   Genes: WP_072469985.1

3. Phosphoserine transaminase, EC 2.6.1.52
   3-Phosphohydroxypyruvate + L-Glutamate → 2-Oxoglutarate + O-Phospho-L-serine  (cytosol)

4. Phosphoserine phosphatase (L-serine), EC 3.1.3.3
   H2O + O-Phospho-L-serine → Phosphate + L-Serine  (cytosol)
   Genes: WP_034440559.1

5. Glycine hydroxymethyltransferase, reversible, EC 2.1.2.1
   L-Serine + 5,6,7,8-Tetrahydrofolate ⇌ Glycine + H2O + 5,10-Methylenetetrahydrofolate  (cytosol)
   Genes: WP_072469280.1

6. L-serine deaminase, EC 4.3.1.19
   L-Serine → Ammonium + Pyruvate  (cytosol)
   Genes: WP_072469955.1 and WP_072469956.1

Genes: WP_072469280.1, WP_072469985.1, WP_034440559.1, WP_072469955.1, WP_072469956.1